Organism: Mikania micrantha. Proteins placed by automatic annotation (unreviewed entries).

Sub-pathway: (S)-tetrahydrodipicolinate from L-aspartate
Step 1 of 4: aspartate kinase (EC 2.7.2.4). Genes: E3N88_45618 (A0A5N6L8R2)
  L-aspartate + ATP = 4-phospho-L-aspartate + ADP [RHEA:23776]
Step 1 of 4: aspartate kinase (EC 2.7.2.4); homoserine dehydrogenase (EC 1.1.1.3). Genes: E3N88_20875 (A0A5N6NIC8)
  L-aspartate + ATP = 4-phospho-L-aspartate + ADP [RHEA:23776]
  L-homoserine + NADP(+) = L-aspartate 4-semialdehyde + NADPH + H(+) [RHEA:15761]
Step 2 of 4: aspartate-semialdehyde dehydrogenase (EC 1.2.1.11). Genes: E3N88_40438 (A0A5N6LNH4)
  L-aspartate 4-semialdehyde + phosphate + NADP(+) = 4-phospho-L-aspartate + NADPH + H(+) [RHEA:24284]
Step 3 of 4: 4-hydroxy-tetrahydrodipicolinate synthase (EC 4.3.3.7). Genes: E3N88_41960 (A0A5N6LJ59), E3N88_37179 (A0A5N6M5U5), E3N88_19036 (A0A5N6NNP8)
  L-aspartate 4-semialdehyde + pyruvate = (2S,4S)-4-hydroxy-2,3,4,5-tetrahydrodipicolinate + H2O + H(+) [RHEA:34171]

Sub-pathway: DL-2,6-diaminopimelate from LL-2,6-diaminopimelate
Step 1 of 1: diaminopimelate epimerase (EC 5.1.1.7). Genes: E3N88_13029 (A0A5N6P7B5), E3N88_13233 (A0A5N6P9Q8)
  (2S,6S)-2,6-diaminopimelate = meso-2,6-diaminopimelate [RHEA:15393]

Pathway: L-lysine biosynthesis via DAP pathway (amino-acid biosynthesis) in Mikania micrantha.
